Secondary metabolism > terpenoids > carotenoid biosynthesis > carotenes > phytoene synthase (PSY)
Prasinoderma coloniale, MapMan bin assignment (PLAZA 5.0)

Identifier: 9.1.6.1.1
Parent bin: Secondary metabolism > terpenoids > carotenoid biosynthesis > carotenes

Genes assigned to this bin (1):
- PRCOL_00001382
